One subsystem of EMBL GEMs Chlamydia ibidis 10 1398 6, a genome-scale metabolic model of Chlamydia ibidis 10 1398 6: 48 reactions and 25 genes.
The model file names no subsystems; reactions are grouped by the subsystem or pathway that their identifiers have in BiGG, VMH, KEGG or MetaCyc, so a group may be only a fragment of its pathway.

1. 4 aminobenzoate extracellular to cytosol
   4-Aminobenzoate [extracellular space] ⇌ 4-Aminobenzoate [cytosol]

2. AMP transport inout via proton symport
   AMP [extracellular space] + H+ [extracellular space] ⇌ AMP [cytosol] + H+ [cytosol]

3. L asparagine reversible transport via proton symport
   L-Asparagine [extracellular space] + H+ [extracellular space] ⇌ L-Asparagine [cytosol] + H+ [cytosol]

4. Calcium transport inout via proton antiporter
   Calcium [cytosol] + H+ [extracellular space] ⇌ H+ [cytosol] + Calcium [extracellular space]

5. Chloride transport via proton antiport (2:1) (periplasm)
   H+ [cytosol] + 2 Chloride [extracellular space] ⇌ 2 Chloride [cytosol] + H+ [extracellular space]

6. COAt
   Coenzyme A [extracellular space] ⇌ Coenzyme A [cytosol]

7. Cobalt (Co+2) transport via diffusion (extracellular to cytoplasm)
   Co2+ [cytosol] ⇌ Co2+ [extracellular space]

8. Copper transport via ABC system, EC 3.6.3.4
   ATP [cytosol] + H2O [cytosol] + Cu2+ [extracellular space] → ADP [cytosol] + Cu2+ [cytosol] + H+ [cytosol] + Phosphate [cytosol]

9. L cystine transport via ABC system
   ATP [cytosol] + H2O [cytosol] + L-Cystathionine [extracellular space] → ADP [cytosol] + L-Cystathionine [cytosol] + H+ [cytosol] + Phosphate [cytosol]

10. D-alanine transport via proton symport
   D-Alanine [extracellular space] + H+ [extracellular space] ⇌ D-Alanine [cytosol] + H+ [cytosol]
   Genes: WP_020370929.1

11. Dodecanoate transport via proton symport
   Dodecanoate (n-C12:0) [periplasm] + H+ [periplasm] → Dodecanoate (n-C12:0) [cytosol] + H+ [cytosol]

12. Dipeptide transport via ABC system  cgly
   ATP [cytosol] + H2O [cytosol] + Cys-Gly [extracellular space] → ADP [cytosol] + Cys-Gly [cytosol] + H+ [cytosol] + Phosphate [cytosol]
   Genes: WP_020370208.1 and WP_020370210.1 and WP_020370211.1 and WP_020370778.1

13. D-serine transport via proton symport
   H+ [extracellular space] + D-Serine [extracellular space] ⇌ H+ [cytosol] + D-Serine [cytosol]
   Genes: WP_020370929.1

14. Folate transport via proton simport
   H+ [extracellular space] + Folate [extracellular space] ⇌ H+ [cytosol] + Folate [cytosol]

15. Formate transport via diffusion
   Formate [cytosol] → Formate [extracellular space]

16. D-fructose transport via PEP:Pyr PTS
   Phosphoenolpyruvate [cytosol] + D-Fructose [extracellular space] → D-Fructose 1-phosphate [cytosol] + Pyruvate [cytosol]
   Genes: WP_020370320.1 or (WP_020370319.1 and WP_020370335.1 and WP_020370336.1)

17. Fumarate reversible transport via symport
   Fumarate [extracellular space] + H+ [extracellular space] ⇌ Fumarate [cytosol] + H+ [cytosol]
   Genes: WP_020370215.1 or WP_020370938.1

18. L-glutamate transport via ABC system, EC 3.6.3.21
   ATP [cytosol] + H2O [cytosol] + L-Glutamate [extracellular space] → ADP [cytosol] + L-Glutamate [cytosol] + H+ [cytosol] + Phosphate [cytosol]
   Genes: WP_020370202.1 and WP_021119578.1

19. L glutamate transport via proton symport  reversible
   L-Glutamate [extracellular space] + H+ [extracellular space] ⇌ L-Glutamate [cytosol] + H+ [cytosol]
   Genes: WP_020370938.1

20. Na+/glutamate symport
   L-Glutamate [extracellular space] + Sodium [extracellular space] → L-Glutamate [cytosol] + Sodium [cytosol]
   Genes: WP_020370938.1

21. Glycerol 3 phosphate transport in via proton symport
   Glycerol 3-phosphate [extracellular space] + H+ [extracellular space] → Glycerol 3-phosphate [cytosol] + H+ [cytosol]
   Genes: WP_020370794.1

22. Glycerol-3-phosphate : phosphate antiporter
   Phosphate [cytosol] + Glycerol 3-phosphate [extracellular space] → Glycerol 3-phosphate [cytosol] + Phosphate [extracellular space]
   Genes: WP_020370794.1

23. GMP transport inout via proton symport
   GMP [extracellular space] + H+ [extracellular space] ⇌ GMP [cytosol] + H+ [cytosol]

24. Hexadecanoate transport via proton symport
   H+ [periplasm] + Hexadecanoate (n-C16:0) [periplasm] → H+ [cytosol] + Hexadecanoate (n-C16:0) [cytosol]

25. L histidine reversible transport via proton symport
   H+ [extracellular space] + L-Histidine [extracellular space] ⇌ H+ [cytosol] + L-Histidine [cytosol]

26. Ydroxyphenylacetate transport in via proton symporter
   H+ [extracellular space] + 4-Hydroxyphenylacetate [extracellular space] ⇌ H+ [cytosol] + 4-Hydroxyphenylacetate [cytosol]

27. L isoleucine reversible transport via proton symport
   H+ [extracellular space] + L-Isoleucine [extracellular space] ⇌ H+ [cytosol] + L-Isoleucine [cytosol]
   Genes: WP_020370628.1

28. Potassium transport via uniport (facilitated diffusion)
   Potassium [extracellular space] → Potassium [cytosol]

29. L leucine reversible transport via proton symport
   H+ [extracellular space] + L-Leucine [extracellular space] ⇌ H+ [cytosol] + L-Leucine [cytosol]
   Genes: WP_020370628.1

30. L malate reversible transport via proton symport
   H+ [extracellular space] + L-Malate [extracellular space] ⇌ H+ [cytosol] + L-Malate [cytosol]
   Genes: WP_020370215.1 or WP_020370938.1

31. Na+/malate symporter
   L-Malate [extracellular space] + Sodium [extracellular space] → L-Malate [periplasm] + Sodium [periplasm]

32. Maltose transport via ABC system, EC 3.6.3.19
   ATP [cytosol] + H2O [cytosol] + Maltose [extracellular space] → ADP [cytosol] + H+ [cytosol] + Maltose [cytosol] + Phosphate [cytosol]

33. D-mannose transport via PEP:Pyr PTS
   Phosphoenolpyruvate [cytosol] + D-Mannose [extracellular space] → D-Mannose 6-phosphate [cytosol] + Pyruvate [cytosol]
   Genes: WP_020370320.1 and WP_020370335.1 and WP_020370336.1

34. Magnesium transport in/out via permease (no H+)
   Magnesium [extracellular space] → Magnesium [cytosol]
   Genes: WP_020370120.1

35. Manganese transport via ABC system, EC 3.6.3.35
   ATP [cytosol] + H2O [cytosol] + Mn2+ [extracellular space] → ADP [cytosol] + H+ [cytosol] + Mn2+ [cytosol] + Phosphate [cytosol]
   Genes: (WP_020370921.1 and WP_020370922.1 and WP_081031120.1) or (WP_020370053.1 and WP_020370055.1 and WP_035391973.1 and WP_035391979.1)

36. Nitrate transport in via nitrite antiport
   Nitrite [cytosol] + Nitrate [extracellular space] → Nitrate [cytosol] + Nitrite [extracellular space]

37. Octadecanoate transport via proton symport
   H+ [periplasm] + Octadecanoate (n-C18:0) [periplasm] → H+ [cytosol] + Octadecanoate (n-C18:0) [cytosol]

38. Octadecenoate transport via proton symport
   H+ [periplasm] + Octadecenoate (n-C18:1) [periplasm] → H+ [cytosol] + Octadecenoate (n-C18:1) [cytosol]

39. L phenylalanine reversible transport via proton symport
   H+ [extracellular space] + L-Phenylalanine [extracellular space] ⇌ H+ [cytosol] + L-Phenylalanine [cytosol]

40. Sulfate transport in via proton symport
   H+ [extracellular space] + Sulfate [extracellular space] → H+ [cytosol] + Sulfate [cytosol]
   Genes: WP_020370454.1

41. Sulfur diffusion
   Sulfur [extracellular space] ⇌ Sulfur [cytosol]
   Genes: none (spontaneous)

42. Thymine transport inout via proton symport
   H+ [extracellular space] + Thymine [extracellular space] ⇌ H+ [cytosol] + Thymine [cytosol]

43. L threonine reversible transport via proton symport
   H+ [extracellular space] + L-Threonine [extracellular space] ⇌ H+ [cytosol] + L-Threonine [cytosol]

44. L tryptophan reversible transport via proton symport
   H+ [extracellular space] + L-Tryptophan [extracellular space] ⇌ H+ [cytosol] + L-Tryptophan [cytosol]

45. Tetradecanoate transport via proton symport
   H+ [extracellular space] + Tetradecanoate (n-C14:0) [extracellular space] → H+ [cytosol] + Tetradecanoate (n-C14:0) [cytosol]

46. L tyrosine reversible transport via proton symport
   H+ [extracellular space] + L-Tyrosine [extracellular space] ⇌ H+ [cytosol] + L-Tyrosine [cytosol]
   Genes: WP_020370494.1

47. L valine reversible transport via proton symport
   H+ [extracellular space] + L-Valine [extracellular space] ⇌ H+ [cytosol] + L-Valine [cytosol]
   Genes: WP_020370628.1

48. Zinc transport via ABC system, EC 3.6.3.5
   ATP [cytosol] + H2O [cytosol] + Zinc [extracellular space] → ADP [cytosol] + H+ [cytosol] + Phosphate [cytosol] + Zinc [cytosol]
   Genes: WP_020370921.1 and WP_020370922.1 and WP_081031120.1

Subsystem: Transport